# Growth hormone synthesis, secretion and action - Mastomys coucha (southern multimammate mouse)
KEGG pathway mcoc04935
Organism: Mastomys coucha (southern multimammate mouse) (Eukaryotes > Animals > Mammals > Rodents)
Genes are placed on KEGG's reference pathway by orthology. The organism may not use every step.
Class: Organismal Systems > Endocrine system

Interactions and regulation (reference wiring, genes placed by orthology)
Key: -> activation, -| inhibition, => induced expression, =| repressed expression, --- binding, -+- dissociation, ..> indirect effect, -/- lost interaction, ... state change.
Ghrh -> Ghrhr
Ghrhr -> 116091495 [GNAS]/116091496 [GNAS]
116091495 [GNAS]/116091496 [GNAS] -> Adcy1 group (Adcy1, Adcy2, Adcy3, Adcy4, Adcy5, Adcy6, Adcy7, Adcy8, Adcy9, Adcy10)
Adcy1 group -> 3',5'-Cyclic AMP
3',5'-Cyclic AMP -> Prkaca/Prkacb
Prkaca/Prkacb -> Creb1 group (Creb1, Atf2, Atf4, Creb3l3, Creb3l1, Creb3l4, Creb3, Creb3l2, Creb5, Atf6b) (phosphorylation)
Prkaca/Prkacb -> Cacna1s group (Cacna1s, Cacna1c, Cacna1d, Cacna1f) (indirect effect)
Creb1 group => Pou1f1; Fos
Fos => 116077584 [GH]
Pou1f1 => 116077584 [GH]
Sst -> Sstr1 group (Sstr1, Sstr2, Sstr3, Sstr5)
Sstr1 group -> Gnai2/Gnai3/116097497 [GNAI]
Gnai2/Gnai3/116097497 [GNAI] -| Adcy1 group
Ghrl -> Ghsr
Ghsr -> Gna11/116103624 [GNAQ]
Ghsr --- Mrap2
Gna11/116103624 [GNAQ] -> Plcb2 group (Plcb2, Plcb1, Plcb4, Plcb3)
Plcb2 group -> Diacylglycerol; D-myo-Inositol 1,4,5-trisphosphate
Diacylglycerol -> Prkca/Prkcb/Prkcg
D-myo-Inositol 1,4,5-trisphosphate -> Itpr1/Itpr2/Itpr3
Calcium cation -> Prkca/Prkcb/Prkcg
Prkca/Prkcb/Prkcg -> Cacna1s group
116077584 [GH] -> Ghr
Ghr -> Jak2
Jak2 -> Plcg1/Plcg2; Shc1 group (Shc1, Shc2, Shc3, Shc4); Stat1 group (Stat1, Stat3, Stat5b, 116078736 [STAT5A]); Irs1 group (Irs1, Irs2, Irs4, 116068604 [IRS3]); Ptk2
Plcg1/Plcg2 -> Diacylglycerol; D-myo-Inositol 1,4,5-trisphosphate
Shc1 group -> Grb2
Grb2 -> Sos1/Sos2
Sos1/Sos2 -> Kras/Nras
Kras/Nras -> Raf1
Raf1 -> Map2k1/Map2k2 (phosphorylation)
Map2k1/Map2k2 -> Mapk6/Mapk1/Mapk3 (phosphorylation)
Mapk6/Mapk1/Mapk3 => Igf1; Junb; Socs1/Socs2/Socs3; Igfals; Fos; Igfbp3
Irs1 group -> Pik3r2 group (Pik3r2, Pik3r1, Pik3r3, Pik3cb, Pik3ca, Pik3cd)
Pik3r2 group -> Akt1/Akt2/Akt3
Akt1/Akt2/Akt3 -| Gsk3b
Akt1/Akt2/Akt3 -> Mtor (indirect effect)
Mtor => Igf1; Junb; Socs1/Socs2/Socs3; Igfals; Fos; Igfbp3
Gsk3b =| Igf1; Junb; Socs1/Socs2/Socs3; Igfals; Fos; Igfbp3
Stat1 group => Igf1; Junb; Socs1/Socs2/Socs3; Igfals; Fos; Igfbp3
Ptk2 -> Bcar1; Crk/Crkl
Crk/Crkl -> Map3k1
Map3k1 -> Map2k3/Map2k4/Map2k6 (phosphorylation)
Map2k3/Map2k4/Map2k6 -> Mapk10/Mapk9/Mapk8; Mapk13 group (Mapk13, Mapk14, Mapk11, Mapk12) (phosphorylation)
Bcar1 -> Map3k1

Genes
Pik3cb (116073929): phosphatidylinositol 4,5-bisphosphate 3-kinase catalytic subunit beta isoform isoform X1 [K00922; EC 2.7.1.153]
Pik3ca (116095058): phosphatidylinositol 4,5-bisphosphate 3-kinase catalytic subunit alpha isoform isoform X1 [K00922; EC 2.7.1.153]
Pik3cd (116097037): phosphatidylinositol 4,5-bisphosphate 3-kinase catalytic subunit delta isoform isoform X1 [K00922; EC 2.7.1.153]
Plcg1 (116091317): 1-phosphatidylinositol 4,5-bisphosphate phosphodiesterase gamma-1 isoform X1 [K01116; EC 3.1.4.11]
Pik3r2 (116069491): phosphatidylinositol 3-kinase regulatory subunit beta [K02649]
Pik3r1 (116083721): phosphatidylinositol 3-kinase regulatory subunit alpha isoform X1 [K02649]
Pik3r3 (116096465): phosphatidylinositol 3-kinase regulatory subunit gamma isoform X1 [K02649]
Prkca (116076783): protein kinase C alpha type isoform X1 [K02677; EC 2.7.11.13]
Gsk3b (116085894): glycogen synthase kinase-3 beta isoform X1 [K03083; EC 2.7.11.26]
Sos1 (116080813): son of sevenless homolog 1 [K03099]
Sos2 (116080934): son of sevenless homolog 2 isoform X1 [K03099]
Sstr1 (116080574): somatostatin receptor 1 [K04217]
Sstr2 (116077346): somatostatin receptor 2 [K04218]
Sstr3 (116081477): somatostatin receptor 3 [K04219]
Sstr5 (116077815): somatostatin receptor 5 [K04221]
Ghsr (116095018): growth hormone secretagogue receptor [K04284]
Prkaca (116069698): cAMP-dependent protein kinase catalytic subunit alpha isoform X1 [K04345; EC 2.7.11.11]
Prkacb (116093928): cAMP-dependent protein kinase catalytic subunit beta isoform X1 [K04345; EC 2.7.11.11]
Grb2 (116076719): growth factor receptor-bound protein 2 [K04364]
Raf1 (116099433): RAF proto-oncogene serine/threonine-protein kinase isoform X1 [K04366; EC 2.7.11.1]
Map2k1 (116073764): dual specificity mitogen-activated protein kinase kinase 1 [K04368; EC 2.7.12.2]
Map2k2 (116076013): dual specificity mitogen-activated protein kinase kinase 2 isoform X1 [K04369; EC 2.7.12.2]
Mapk6 (116073648): mitogen-activated protein kinase 6 [K04371; EC 2.7.11.24]
Mapk1 (116085641): mitogen-activated protein kinase 1 [K04371; EC 2.7.11.24]
Mapk3 (116102969): mitogen-activated protein kinase 3 [K04371; EC 2.7.11.24]
Atf4 (116076129): cyclic AMP-dependent transcription factor ATF-4 [K04374]
Fos (116080518): proto-oncogene c-Fos [K04379]
Map3k1 (116083778): mitogen-activated protein kinase kinase kinase 1 isoform X1 [K04416; EC 2.7.11.25]
Map2k4 (116079018): dual specificity mitogen-activated protein kinase kinase 4 isoform X1 [K04430; EC 2.7.12.2]
Map2k3 (116077938): dual specificity mitogen-activated protein kinase kinase 3 isoform X1 [K04432; EC 2.7.12.2]
Map2k6 (116079135): dual specificity mitogen-activated protein kinase kinase 6 isoform X1 [K04433; EC 2.7.12.2]
Crk (116078814): adapter molecule crk isoform X1 [K04438]
Crkl (116085656): crk-like protein [K04438]
Mapk10 (116067982): mitogen-activated protein kinase 10 isoform X1 [K04440; EC 2.7.11.24]
Mapk9 (116076765): mitogen-activated protein kinase 9 isoform X1 [K04440; EC 2.7.11.24]
Mapk8 (116085336): mitogen-activated protein kinase 8 isoform X1 [K04440; EC 2.7.11.24]
Mapk13 (116075101): mitogen-activated protein kinase 13 [K04441; EC 2.7.11.24]
Mapk14 (116075516): mitogen-activated protein kinase 14 isoform X1 [K04441; EC 2.7.11.24]
Mapk11 (116077765): mitogen-activated protein kinase 11 isoform X1 [K04441; EC 2.7.11.24]
Mapk12 (116077791): mitogen-activated protein kinase 12 isoform X1 [K04441; EC 2.7.11.24]
Jak2 (116103711): tyrosine-protein kinase JAK2 isoform X1 [K04447; EC 2.7.10.2]
Atf2 (116091666): cyclic AMP-dependent transcription factor ATF-2 [K04450]
Akt1 (116079779): RAC-alpha serine/threonine-protein kinase [K04456; EC 2.7.11.1]
Akt2 (116101889): RAC-beta serine/threonine-protein kinase [K04456; EC 2.7.11.1]
Akt3 (116104026): RAC-gamma serine/threonine-protein kinase isoform X1 [K04456; EC 2.7.11.1]
Ep300 (116076368): histone acetyltransferase p300 isoform X1 [K04498; EC 2.3.1.48]
Crebbp (116084175): CREB-binding protein isoform X1 [K04498; EC 2.3.1.48]
Ghrhr (116098128): growth hormone releasing hormone receptor [K04584]
Gnai2 (116072321): guanine nucleotide-binding protein G(i) subunit alpha-2 [K04630]
Gnai3 (116093617): guanine nucleotide-binding protein G(i) subunit alpha [K04630]
116097497: guanine nucleotide-binding protein G(i) subunit alpha-1 [K04630]
116091495: guanine nucleotide-binding protein G(s) subunit alpha isoforms short isoform X1 [K04632]
116091496: neuroendocrine secretory protein 55 [K04632]
116103624: guanine nucleotide-binding protein G(q) subunit alpha [K04634]
Gna11 (116075890): guanine nucleotide-binding protein subunit alpha-11 [K04635]
Stat3 (116076801): signal transducer and activator of transcription 3 isoform X1 [K04692]
Socs1 (116085165): suppressor of cytokine signaling 1 isoform X1 [K04694]
Socs2 (116075959): suppressor of cytokine signaling 2 isoform X1 [K04695]
Socs3 (116078408): suppressor of cytokine signaling 3 [K04696]
Cacna1c (116099482): voltage-dependent L-type calcium channel subunit alpha-1C isoform X1 [K04850]
Cacna1d (116084337): voltage-dependent L-type calcium channel subunit alpha-1D isoform X1 [K04851]
Cacna1f (116102419): voltage-dependent L-type calcium channel subunit alpha-1F isoform X1 [K04853]
Cacna1s (116069682): voltage-dependent L-type calcium channel subunit alpha-1S [K04857]
Itpr1 (116099362): inositol 1,4,5-trisphosphate receptor type 1 isoform X1 [K04958]
Itpr2 (116099798): inositol 1,4,5-trisphosphate receptor type 2 [K04959]
Itpr3 (116075536): inositol 1,4,5-trisphosphate receptor type 3 isoform X1 [K04960]
Ghr (116083333): growth hormone receptor isoform X1 [K05080]
Sst (116086350): somatostatin [K05237]
Ghrl (116099411): ghrelin [K05254]
Ghrh (116092487): growth hormone-releasing hormone [K05260]
116077584: growth hormone [K05438]
Igf1 (116076407): insulin-like growth factor I isoform X1 [K05459]
Ptk2 (116073569): focal adhesion kinase 1 isoform X1 [K05725; EC 2.7.10.2]
Bcar1 (116070207): breast cancer anti-estrogen resistance protein 1 isoform X1 [K05726]
Plcb2 (116090695): 1-phosphatidylinositol 4,5-bisphosphate phosphodiesterase beta-2 isoform X1 [K05858; EC 3.1.4.11]
Plcb1 (116090998): 1-phosphatidylinositol 4,5-bisphosphate phosphodiesterase beta-1 isoform X1 [K05858; EC 3.1.4.11]
Plcb4 (116090999): 1-phosphatidylinositol 4,5-bisphosphate phosphodiesterase beta-4 isoform X1 [K05858; EC 3.1.4.11]
Plcb3 (116103465): 1-phosphatidylinositol 4,5-bisphosphate phosphodiesterase beta-3 [K05858; EC 3.1.4.11]
Plcg2 (116070251): 1-phosphatidylinositol 4,5-bisphosphate phosphodiesterase gamma-2 isoform X1 [K05859; EC 3.1.4.11]
Creb1 (116088513): cyclic AMP-responsive element-binding protein 1 isoform X1 [K05870]
Shc1 (116093178): SHC-transforming protein 1 isoform X1 [K06279]
Irs2 (116068902): insulin receptor substrate 2 [K07187]
Mtor (116097015): serine/threonine-protein kinase mTOR isoform X1 [K07203; EC 2.7.11.1]
Kras (116099791): GTPase KRas isoform X1 [K07827]
Nras (116093530): GTPase NRas [K07828]
Adcy1 (116069116): adenylate cyclase type 1 [K08041; EC 4.6.1.1]
Adcy2 (116083593): adenylate cyclase type 2 isoform X1 [K08042; EC 4.6.1.1]
Adcy3 (116079663): adenylate cyclase type 3 isoform X1 [K08043; EC 4.6.1.1]
Adcy4 (116084111): adenylate cyclase type 4 isoform X1 [K08044; EC 4.6.1.1]
Adcy5 (116085856): adenylate cyclase type 5 [K08045; EC 4.6.1.1]
Adcy6 (116079067): adenylate cyclase type 6 [K08046; EC 4.6.1.1]
Adcy7 (116069817): adenylate cyclase type 7 isoform X1 [K08047; EC 4.6.1.1]
Adcy8 (116082049): adenylate cyclase type 8 isoform X1 [K08048; EC 4.6.1.1]
Adcy9 (116084214): adenylate cyclase type 9 isoform X1 [K08049; EC 4.6.1.1]
Junb (116069739): transcription factor jun-B [K09028]
Creb5 (116098936): cyclic AMP-responsive element-binding protein 5 isoform X1 [K09047]
Creb3l3 (116076210): cyclic AMP-responsive element-binding protein 3-like protein 3 [K09048]
Creb3l1 (116090490): cyclic AMP-responsive element-binding protein 3-like protein 1 [K09048]
Creb3l4 (116093212): cyclic AMP-responsive element-binding protein 3-like protein 4 isoform X1 [K09048]
Creb3 (116095903): cyclic AMP-responsive element-binding protein 3 [K09048]
Creb3l2 (116098735): cyclic AMP-responsive element-binding protein 3-like protein 2 isoform X1 [K09048]
Atf6b (116075007): cyclic AMP-dependent transcription factor ATF-6 beta [K09049]
Pou1f1 (116086491): pituitary-specific positive transcription factor 1 isoform X1 [K09363]
Igfbp3 (116070218): insulin-like growth factor-binding protein 3 [K10138]
Stat1 (116088407): signal transducer and activator of transcription 1-alpha/beta [K11220]
116078736: signal transducer and activator of transcription 5A [K11223]
Stat5b (116078734): signal transducer and activator of transcription 5B [K11224]
Adcy10 (116102837): adenylate cyclase type 10 isoform X1 [K11265; EC 4.6.1.1]
Irs1 (116088647): insulin receptor substrate 1 [K16172]
Igfals (116078620): insulin-like growth factor-binding protein complex acid labile subunit [K17256]
116068604: insulin receptor substrate 3 [K17445]
Irs4 (116089083): LOW QUALITY PROTEIN: insulin receptor substrate 4 [K17446]
Shc2 (116076241): SHC-transforming protein 2 isoform X1 [K17447]
Shc3 (116081462): SHC-transforming protein 3 [K17448]
Shc4 (116090849): SHC-transforming protein 4 [K17449]
Prkcb (116102917): protein kinase C beta type isoform X1 [K19662; EC 2.7.11.13]
Prkcg (116101512): protein kinase C gamma type isoform X1 [K19663; EC 2.7.11.13]
Mrap2 (116073495): melanocortin-2 receptor accessory protein 2 [K25968]
